Organism: Flavonifractor plautii YL31, genome GCF_001688625.2 (Clostridia); 1 of 3 orthologous groups of one pathway present.

- LplA, Lipoate-protein ligase A (COG0095; EC 6.3.1.20): A4U99_RS06245 (WP_065534379.1, 327 aa), A4U99_RS07025 (WP_065534472.1, 328 aa), A4U99_RS13880 (WP_065535175.1, 330 aa)
  L-lysyl-[lipoyl-carrier protein] + (R)-lipoate + ATP = N(6)-[(R)-lipoyl]-L-lysyl-[lipoyl-carrier protein] + AMP + diphosphate + H(+)
Not found in this genome: LipA (COG0320), LipB (COG0321)

Pathway or system: Lipoate biosynthesis.
